Organism: Serilophus lunatus. Proteins placed by automatic annotation (unreviewed entries).

Sub-pathway: AMP from IMP
Step 1 of 2: adenylosuccinate synthase (EC 6.3.4.4). Genes: Adss (SERLUN_R08409, A0A7L1D593)
  IMP + L-aspartate + GTP = N(6)-(1,2-dicarboxyethyl)-AMP + GDP + phosphate + 2 H(+) [RHEA:15753]
Step 2 of 2: adenylosuccinate lyase (EC 4.3.2.2). Genes: Adsl (SERLUN_R01777, A0A7L1D8T4)
  N(6)-(1,2-dicarboxyethyl)-AMP = fumarate + AMP [RHEA:16853]
  (2S)-2-[5-amino-1-(5-phospho-beta-D-ribosyl)imidazole-4-carboxamido]succinate = 5-amino-1-(5-phospho-beta-D-ribosyl)imidazole-4-carboxamide + fumarate [RHEA:23920]

Pathway: AMP biosynthesis via de novo pathway (purine metabolism) in Serilophus lunatus.
